# Phytohormone action > ethylene > biosynthesis > 1-aminocyclopropane-1-carboxylate (ACC) oxidase

Organism: Lotus japonicus
Source: MapMan bin assignment (MapMan store resource 543)

Genes assigned to this bin (6):
lotjagi1g1v0066900, lotjagi1g1v0067200, lotjagi1g1v0266000, lotjagi2g1v0232800, lotjagi4g1v0010100, lotjagi6g1v0289000

Identifier: 11.5.1.2
Parent bin: Phytohormone action > ethylene > biosynthesis
